A KEGG organism pathway
Organism: Pseudonocardia sp. EC080619-01 (Prokaryotes > Bacteria > Actinomycetota > Pseudonocardia)
Genes are placed on KEGG's reference pathway by orthology. The organism may not use every step.

## Reactions
1-Hydroxymethylnaphthalene => 1-Naphthaldehyde. 1-Hydroxymethylnaphthalene + NAD+ <=> 1-Naphthaldehyde + NADH + H+ (R06917, EC 1.1.1.1). Catalysed by alcohol dehydrogenase, propanol-preferring: AD017_01735, AD017_20060.
(2-Naphthyl)methanol => 2-Naphthaldehyde. (2-Naphthyl)methanol + NAD+ <=> 2-Naphthaldehyde + NADH + H+ (R06927, EC 1.1.1.1). Catalysed by alcohol dehydrogenase, propanol-preferring: AD017_01735, AD017_20060.

This pathway is Naphthalene degradation - Pseudonocardia sp. EC080619-01.
KEGG pathway pecq00626
Class: Metabolism > Xenobiotics biodegradation and metabolism
